Organism: Mus musculus (translated from human by orthology)

Regulation collected from pathway and interaction resources:
Foxp3 (Forkhead box protein P3) regulates transcription of [this gene product] [HTRIdb; PMID 20554955]

Target: Lypd5
Identifier: Q9D7Z7
Protein name: Ly6/PLAUR domain-containing protein 5